Organism: Zymobacter palmae. Proteins placed by automatic annotation (unreviewed entries).

Sub-pathway: D-glyceraldehyde 3-phosphate and glycerone phosphate from D-glucose
Step 2 of 4: glucose-6-phosphate isomerase (EC 5.3.1.9). Genes: pgi (ZBT109_1996, A0A348HGJ0)
  alpha-D-glucose 6-phosphate = beta-D-fructose 6-phosphate [RHEA:11816]

Sub-pathway: D-glyceraldehyde 3-phosphate from glycerone phosphate
Step 1 of 1: triose-phosphate isomerase (EC 5.3.1.1). Genes: tpiA (ZBT109_0257, A0A348HBQ3)
  D-glyceraldehyde 3-phosphate = dihydroxyacetone phosphate [RHEA:18585]

Sub-pathway: pyruvate from D-glyceraldehyde 3-phosphate
Step 2 of 5: phosphoglycerate kinase (EC 2.7.2.3). Genes: pgk (ZBT109_2662, A0A348HID5), pgk (ZBT109_2664, A0A348HID7)
  (2R)-3-phosphoglycerate + ATP = (2R)-3-phospho-glyceroyl phosphate + ADP [RHEA:14801]
Step 3 of 5: phosphoglycerate mutase (2,3-diphosphoglycerate-dependent) (EC 5.4.2.11); phosphoglycerate mutase (2,3-diphosphoglycerate-independent) (EC 5.4.2.12). Genes: gpmA (ZBT109_0499, A0A348HCD5)
  (2R)-2-phosphoglycerate = (2R)-3-phosphoglycerate [RHEA:15901]
Step 4 of 5: phosphopyruvate hydratase (EC 4.2.1.11). Genes: eno (ZBT109_1801, A0A348HFZ5)
  (2R)-2-phosphoglycerate = phosphoenolpyruvate + H2O [RHEA:10164]
Step 5 of 5: pyruvate kinase (EC 2.7.1.40). Genes: ZBT109_1935 (A0A348HGC9)
  pyruvate + ATP = phosphoenolpyruvate + ADP + H(+) [RHEA:18157]

Pathway: glycolysis (carbohydrate degradation) in Zymobacter palmae.
